octaprenyl diphosphate biosynthesis

Organism: Glycine max
Source: SoyCyc table of 20230103 (computationally predicted pathway/genome database)

Steps:
1. (2E,6E)-farnesyl diphosphate + 5 3-methylbut-3-en-1-yl diphosphate => all-trans-octaprenyl diphosphate + 5 diphosphate (EC 2.5.1.90; RXN-8992)
   enzyme: all-trans-octaprenyl-diphosphate synthase, encoded by Glyma.15G243100, Glyma.13G262200

Genes (2): Glyma.15G243100, Glyma.13G262200

Identifier: PWY-5783
Pathway class: All-trans Polyprenyl Diphosphate Biosynthesis
Linked pathways: all-trans-octaprenyl diphosphate -> demethylmenaquinol-8 biosynthesis I; (2E,6E)-farnesyl diphosphate -> trans, trans-farnesyl diphosphate biosynthesis; all-trans-octaprenyl diphosphate -> demethylmenaquinol-8 biosynthesis I -> ubiquinol-8 biosynthesis (early decarboxylation)
Evidence in the reference record: experimental

Summary (from the reference record of this pathway):
In this pathway multiple units of isopentenyl diphosphate (IPP) undergo a series of polymerizations to form a polyisoprenoid chain.

The sequential addition of isoprenyl units to (2E,6E)-farnesyl diphosphate is performed by polyprenyl diphosphate synthase enzymes such as the Escherichia coli enzyme octaprenyl diphosphate synthase.

Additional isoprenoid units are added to a maximal length that is determined by the specific enzyme. Most organisms generate polyprenyl chains of predominantly one length. Once completed, the polyprenyl chain is incorporated into other molecules, such as quinones. The enzyme that attaches the polyprenyl chain to the quinone precursor molecule does not have a preference towards a particular length. Thus, the length of the polyprenyl chain in the mature quinone molecule is determined by the predominant polyprenyl diphosphate synthase enzyme of the organism.

In most organisms there is one type of a predominant quinone, with a specific polyprenyl chain length. However, most organisms also have minor amounts of quinones with a different polyprenyl chain length. Quinones containing chains of 8 prenyl units are found in all kingdoms of life. They are particularly common among the Archaea (in the form of menaquinone-8) and the Enterobacteriaceae. For a review detailing the distribution of polyprenyl chain length in different bacteria, see [PMID 7022156].

In Escherichia coli K-12 the initial addition of two isoprenyl units to form (2E,6E)-farnesyl diphosphate is catalyzed by geranyl diphosphate synthase / farnesyl diphosphate synthase, encoded by ispA. Additional isoprenoid units are added sequentially to a maximal length of 8 units by octaprenyl diphosphate synthase, encoded by ispB.
